Organism: Arsenicicoccus oral taxon 190 F0371, genome GCF_001189535.1 (Actinomycetota); 14 of 15 orthologous groups of one pathway present.

- NuoB, NADH:ubiquinone oxidoreductase 20 kD subunit (chain B) or related Fe-S oxidoreductase (COG0377; EC 7.1.1.2): ADJ73_RS07670 (WP_050347788.1, 184 aa)
- NuoD, NADH:ubiquinone oxidoreductase 49 kD subunit (chain D) (COG0649; EC 7.1.1.2): ADJ73_RS07680 (WP_050347790.1, 448 aa)
- NuoK, NADH:ubiquinone oxidoreductase subunit 11 or 4L (chain K) (COG0713; EC 7.1.1.2): ADJ73_RS07715 (WP_050347795.1, 99 aa)
- NuoA, NADH:ubiquinone oxidoreductase subunit 3 (chain A) (COG0838; EC 7.1.1.2): ADJ73_RS07665 (WP_050347787.1, 121 aa)
- NuoJ, NADH:ubiquinone oxidoreductase subunit 6 (chain J) (COG0839; EC 7.1.1.2): ADJ73_RS07710 (WP_050347794.1, 254 aa)
- NuoC, NADH:ubiquinone oxidoreductase 27 kD subunit (chain C) (COG0852; EC 7.1.1.2): ADJ73_RS07675 (WP_050347789.1, 247 aa)
- NuoH, NADH:ubiquinone oxidoreductase subunit 1 (chain H) (COG1005; EC 7.1.1.2): ADJ73_RS07700 (WP_253272694.1, 476 aa)
- NuoN, NADH:ubiquinone oxidoreductase subunit 2 (chain N) (COG1007; EC 7.1.1.2): ADJ73_RS07730 (WP_050349309.1, 517 aa)
- NuoM, NADH:ubiquinone oxidoreductase subunit 4 (chain M) (COG1008; EC 7.1.1.2): ADJ73_RS07725 (WP_050347797.1, 512 aa)
- NuoL, Membrane H+-translocase/NADH:ubiquinone oxidoreductase subunit 5 (chain L)/Multisubunit Na+/H+ antiporter, MnhA subunit (COG1009; EC 7.1.1.2): ADJ73_RS07720 (WP_082176828.1, 625 aa), ADJ73_RS11430 (WP_050348364.1, 961 aa)
- NuoG, NADH dehydrogenase/NADH:ubiquinone oxidoreductase 75 kD subunit (chain G) (COG1034; EC 7.1.1.2): ADJ73_RS07695 (WP_050347792.1, 813 aa)
- NuoI, Formate hydrogenlyase subunit 6/NADH:ubiquinone oxidoreductase 23 kD subunit (chain I) (COG1143; EC 7.1.1.2): ADJ73_RS07705 (WP_253272712.1, 217 aa)
- NuoF, NADH:ubiquinone oxidoreductase, NADH-binding 51 kD subunit (chain F) (COG1894; EC 7.1.1.2): ADJ73_RS07690 (WP_050347791.1, 438 aa)
- NuoE, NADH:ubiquinone oxidoreductase 24 kD subunit (chain E) (COG1905; EC 7.1.1.2): ADJ73_RS07685 (WP_082176826.1, 310 aa)
Not found in this genome: NDUFA12 (COG3761)

Pathway or system: NADH dehydrogenase.
